S-adenosyl-L-methionine biosynthesis in Muriicola soli

Class: Amino-acid biosynthesis. Proteins placed by automatic annotation (unreviewed entries).

Sub-pathway: S-adenosyl-L-methionine from L-methionine
Step 1 of 1: methionine adenosyltransferase (EC 2.5.1.6). Genes: metK (EQY75_01725, A0A411E6Q8)
  L-methionine + ATP + H2O = S-adenosyl-L-methionine + phosphate + diphosphate [RHEA:21080]
